Organism: Corynebacterium hylobatis. Proteins placed by automatic annotation (unreviewed entries).

Sub-pathway: L-methionine from S-methyl-5-thio-alpha-D-ribose 1-phosphate
Step 3 of 6: acireductone synthase (EC 3.1.3.77). Genes: mtnC (EAH68_11935, A0A3S0BZU2)
  5-methylsulfanyl-2,3-dioxopentyl phosphate + H2O = 1,2-dihydroxy-5-(methylsulfanyl)pent-1-en-3-one + phosphate [RHEA:21700]
Step 5 of 6: acireductone dioxygenase (Ni(2+)-requiring) (EC 1.13.11.53); acireductone dioxygenase (Fe(2+)-requiring) (EC 1.13.11.54). Genes: mtnD (EAH68_11940, A0A430HVJ8)
  1,2-dihydroxy-5-(methylsulfanyl)pent-1-en-3-one + O2 = 3-(methylsulfanyl)propanoate + CO + formate + 2 H(+) [RHEA:14161]
  1,2-dihydroxy-5-(methylsulfanyl)pent-1-en-3-one + O2 = 4-methylsulfanyl-2-oxobutanoate + formate + 2 H(+) [RHEA:24504]

Pathway: L-methionine biosynthesis via salvage pathway (amino-acid biosynthesis) in Corynebacterium hylobatis.
